Lipoic acid metabolism - Gryllotalpicola protaetiae
KEGG pathway gry00785
Organism: Gryllotalpicola protaetiae (Prokaryotes > Bacteria > Actinomycetota > Gryllotalpicola)
Genes are placed on KEGG's reference pathway by orthology. The organism may not use every step.
Only part of this genome's gene assignments is listed here.
Class: Metabolism > Metabolism of cofactors and vitamins

Pyruvate oxidation, pyruvate => acetyl-CoA (module M00307, complete in this genome)
1. Pyruvate + Thiamin diphosphate => 2-(alpha-Hydroxyethyl)thiamine diphosphate. Pyruvate + Thiamin diphosphate <=> 2-(alpha-Hydroxyethyl)thiamine diphosphate + CO2 (R00014, EC 1.2.4.1). Catalysed by pyruvate dehydrogenase E1 component: aceE (D7I44_17025).
2. 2-(alpha-Hydroxyethyl)thiamine diphosphate + Enzyme N6-(lipoyl)lysine <=> [Dihydrolipoyllysine-residue acetyltransferase] S-acetyldihydrolipoyllysine + Thiamin diphosphate (R03270, EC 1.2.4.1). Catalysed by pyruvate dehydrogenase E1 component: aceE.
3. [Dihydrolipoyllysine-residue acetyltransferase] S-acetyldihydrolipoyllysine => Acetyl-CoA + Enzyme N6-(dihydrolipoyl)lysine. Acetyl-CoA + Enzyme N6-(dihydrolipoyl)lysine <=> CoA + [Dihydrolipoyllysine-residue acetyltransferase] S-acetyldihydrolipoyllysine (R02569, EC 2.3.1.12). Catalysed by pyruvate dehydrogenase E2 component (dihydrolipoyllysine-residue acetyltransferase): sucB (D7I44_16850).
- Alternative to steps 1-3: Pyruvate => Acetyl-CoA. Pyruvate + CoA + NAD+ <=> Acetyl-CoA + CO2 + NADH + H+ (R00209, EC 1.2.1.104). Catalysed by pyruvate dehydrogenase E1 component: aceE; dihydrolipoyl dehydrogenase: lpdA (D7I44_06275), lpdA (D7I44_16845); pyruvate dehydrogenase E2 component (dihydrolipoyllysine-residue acetyltransferase): sucB.
4. Enzyme N6-(dihydrolipoyl)lysine <=> Enzyme N6-(lipoyl)lysine. Enzyme N6-(dihydrolipoyl)lysine + NAD+ <=> Enzyme N6-(lipoyl)lysine + NADH + H+ (R07618, EC 1.8.1.4). Catalysed by dihydrolipoyl dehydrogenase: lpdA.

Lipoic acid biosynthesis, plants and bacteria, octanoyl-ACP => dihydrolipoyl-E2/H (module M00881, complete in this genome)
1. Octanoyl-[acp] => [Lipoyl-carrier protein E2]-N6-octanoyl-L-lysine. Octanoyl-[acp] + Lipoyl-carrier protein E2 <=> [Lipoyl-carrier protein E2]-N6-octanoyl-L-lysine + Acyl-carrier protein (R12427, EC 2.3.1.181). Catalysed by lipoyl(octanoyl) transferase: lipB (D7I44_16860).
2. [Lipoyl-carrier protein E2]-N6-octanoyl-L-lysine => Enzyme N6-(dihydrolipoyl)lysine. [Lipoyl-carrier protein E2]-N6-octanoyl-L-lysine + [Fe-S] cluster scaffold protein carrying a [4Fe-4S]2+ cluster + 2 S-Adenosyl-L-methionine + 2 Reduced [2Fe-2S] ferredoxin + 8 H+ <=> Enzyme N6-(dihydrolipoyl)lysine + [Fe-S] cluster scaffold protein + 2 Hydrogen sulfide + 4 Fe2+ + 2 L-Methionine + 2 5'-Deoxyadenosine + 2 Oxidized [2Fe-2S] ferredoxin (R12423, EC 2.8.1.8). Catalysed by lipoyl synthase: lipA (D7I44_16865).
3. From the substrate of step 1: Octanoyl-[acp] => [Glycine cleavage system H]-N6-octanoyl-L-lysine. Octanoyl-[acp] + Glycine cleavage system H <=> [Glycine cleavage system H]-N6-octanoyl-L-lysine + Acyl-carrier protein (R12428, EC 2.3.1.181). Catalysed by lipoyl(octanoyl) transferase: lipB.
4. [Glycine cleavage system H]-N6-octanoyl-L-lysine => Dihydrolipoylprotein. [Glycine cleavage system H]-N6-octanoyl-L-lysine + [Fe-S] cluster scaffold protein carrying a [4Fe-4S]2+ cluster + 2 S-Adenosyl-L-methionine + 2 Reduced [2Fe-2S] ferredoxin + 8 H+ <=> Dihydrolipoylprotein + [Fe-S] cluster scaffold protein + 2 Hydrogen sulfide + 4 Fe2+ + 2 L-Methionine + 2 5'-Deoxyadenosine + 2 Oxidized [2Fe-2S] ferredoxin (R12424, EC 2.8.1.8). Catalysed by lipoyl synthase: lipA.

Glycine cleavage system (module M00621, complete in this genome)
1. Glycine + Lipoylprotein <=> [Protein]-S8-aminomethyldihydrolipoyllysine + CO2 (R03425, EC 1.4.4.2). Catalysed by glycine cleavage system P protein (glycine dehydrogenase): gcvP (D7I44_02830).
2. [Protein]-S8-aminomethyldihydrolipoyllysine + Tetrahydrofolate <=> Dihydrolipoylprotein + 5,10-Methylenetetrahydrofolate + Ammonia (R04125, EC 2.1.2.10). Catalysed by glycine cleavage system T protein (aminomethyltransferase): gcvT (D7I44_02835).
3. Dihydrolipoylprotein <=> Lipoylprotein. Dihydrolipoylprotein + NAD+ <=> Lipoylprotein + NADH + H+ (R03815, EC 1.8.1.4). Catalysed by dihydrolipoyl dehydrogenase: lpdA.
4. From the substrate of step 2: Glycine + Tetrahydrofolate => Ammonia + 5,10-Methylenetetrahydrofolate. Glycine + Tetrahydrofolate + NAD+ <=> 5,10-Methylenetetrahydrofolate + Ammonia + CO2 + NADH + H+ (R01221, EC 1.4.1.27). Catalysed by glycine cleavage system P protein (glycine dehydrogenase): gcvP; dihydrolipoyl dehydrogenase: lpdA; glycine cleavage system T protein (aminomethyltransferase): gcvT.

Further reactions
- (R)-Lipoate => Lipoyl-AMP. ATP + (R)-Lipoate <=> Diphosphate + Lipoyl-AMP (R07770, EC 6.3.1.20). Catalysed by lipoate---protein ligase: D7I44_09380.
- Octanoic acid => [Lipoyl-carrier protein E2]-N6-octanoyl-L-lysine. ATP + Octanoic acid + Lipoyl-carrier protein E2 <=> [Lipoyl-carrier protein E2]-N6-octanoyl-L-lysine + AMP + Diphosphate (R12429, EC 6.3.1.20). Catalysed by lipoate---protein ligase: D7I44_09380.
- (R)-Lipoate => Lipoylprotein. ATP + (R)-Lipoate + Glycine cleavage system H <=> Lipoylprotein + AMP + Diphosphate (R12433, EC 6.3.1.20). Catalysed by lipoate---protein ligase: D7I44_09380.
- Dihydrolipoate => Dihydrolipoyl-AMP. ATP + Dihydrolipoate <=> Dihydrolipoyl-AMP + Diphosphate (R12434). Catalysed by lipoate---protein ligase: D7I44_09380.
- (R)-Lipoate => Enzyme N6-(lipoyl)lysine. ATP + (R)-Lipoate + Lipoyl-carrier protein E2 <=> Enzyme N6-(lipoyl)lysine + AMP + Diphosphate (R12449, EC 6.3.1.20). Catalysed by lipoate---protein ligase: D7I44_09380.

Modules complete in this genome
- Glycine cleavage system (M00621)
- Pyruvate oxidation, pyruvate => acetyl-CoA (M00307)
- Lipoic acid biosynthesis, plants and bacteria, octanoyl-ACP => dihydrolipoyl-E2/H (M00881)
